Organism: Lotus japonicus
Source: MapMan bin assignment (MapMan store resource 543)

Ribosome recycling factor (1):
lotjagi2g1v0349000

MapMan bin: Protein biosynthesis > translation termination
Identifier: 17.5
Parent bin: Protein biosynthesis
Child terms with annotated genes: Protein biosynthesis > translation termination > ribosome recycling factor (RLI/ABCE) (1)
